One subsystem of EMBL GEMs Aeromonas eucrenophila CECT 4224, a genome-scale metabolic model of Aeromonas eucrenophila CECT 4224: 20 reactions and 24 genes.
The model file names no subsystems; reactions are grouped by the subsystem or pathway that their identifiers have in BiGG, VMH, KEGG or MetaCyc, so a group may be only a fragment of its pathway.

1. 3-deoxy-D-arabino-heptulosonate 7-phosphate synthetase, EC 2.5.1.54
   D-Erythrose 4-phosphate + H2O + Phosphoenolpyruvate => 2-Dehydro-3-deoxy-D-arabino-heptonate 7-phosphate + Phosphate  (cytosol)
   Genes: WP_033131907.1 or WP_042638805.1 or WP_042640403.1

2. 3-dehydroquinate synthase, EC 4.2.3.4
   2-Dehydro-3-deoxy-D-arabino-heptonate 7-phosphate => 3-Dehydroquinate + Phosphate  (cytosol)
   Genes: WP_042643958.1

3. 3-dehydroquinate dehydratase, irreversible, EC 4.2.1.10
   3-Dehydroquinate => 3-Dehydroshikimate + H2O  (cytosol)
   Genes: WP_042644179.1

4. Shikimate dehydrogenase, EC 1.1.1.282
   3-Dehydroshikimate + H+ + Nicotinamide adenine dinucleotide phosphate - reduced <=> Nicotinamide adenine dinucleotide phosphate + Shikimate  (cytosol)
   Genes: WP_042639254.1

5. Shikimate kinase, EC 2.7.1.71
   ATP + Shikimate => ADP + H+ + Shikimate 5-phosphate  (cytosol)
   Genes: WP_033131012.1

6. 3-phosphoshikimate 1-carboxyvinyltransferase, EC 2.5.1.19
   Phosphoenolpyruvate + Shikimate 5-phosphate <=> 5-O-(1-Carboxyvinyl)-3-phosphoshikimate + Phosphate  (cytosol)
   Genes: WP_042638807.1

7. Chorismate synthase, EC 4.2.3.5
   5-O-(1-Carboxyvinyl)-3-phosphoshikimate => Chorismate + Phosphate  (cytosol)
   Genes: WP_042638161.1

8. Anthranilate synthase, EC 4.1.3.27
   Chorismate + L-Glutamine => Anthranilate + L-Glutamate + H+ + Pyruvate  (cytosol)
   Genes: WP_042640052.1 and WP_042640054.1

9. Anthranilate phosphoribosyltransferase, EC 2.4.2.18
   Anthranilate + 5-Phospho-alpha-D-ribose 1-diphosphate => Diphosphate + N-(5-Phospho-D-ribosyl)anthranilate  (cytosol)
   Genes: WP_042640052.1

10. Phosphoribosylanthranilate isomerase (irreversible), EC 5.3.1.24
   N-(5-Phospho-D-ribosyl)anthranilate => 1-(2-Carboxyphenylamino)-1-deoxy-D-ribulose 5-phosphate  (cytosol)
   Genes: WP_042640051.1

11. Indole-3-glycerol-phosphate synthase, EC 4.1.1.48
   1-(2-Carboxyphenylamino)-1-deoxy-D-ribulose 5-phosphate + H+ => C'-(3-Indolyl)-glycerol 3-phosphate + CO2 + H2O  (cytosol)
   Genes: WP_042640051.1

12. Tryptophan synthase (indoleglycerol phosphate), EC 4.2.1.20
   C'-(3-Indolyl)-glycerol 3-phosphate + L-Serine => Glyceraldehyde 3-phosphate + H2O + L-Tryptophan  (cytosol)
   Genes: WP_042640047.1 and WP_042640049.1

13. Tryptophanase (L-tryptophan), EC 4.1.99.1
   H2O + L-Tryptophan <=> Indole + Ammonium + Pyruvate  (cytosol)
   Genes: WP_042642663.1

14. Tryptophan synthase (indole), EC 4.2.1.20
   Indole + L-Serine => H2O + L-Tryptophan  (cytosol)
   Genes: WP_042640047.1 and WP_042640049.1

15. Tryptophan synthase (indoleglycerol phosphate), EC 4.2.1.20
   C'-(3-Indolyl)-glycerol 3-phosphate => Glyceraldehyde 3-phosphate + Indole  (cytosol)
   Genes: WP_042640047.1 and WP_042640049.1

16. Phenylalanine transaminase, EC 2.6.1.9
   2-Oxoglutarate + L-Phenylalanine <=> L-Glutamate + Phenylpyruvate  (cytosol)
   Genes: WP_042638776.1 or WP_042639072.1 or WP_042640255.1 or WP_042641555.1 or WP_042641817.1 or WP_042643742.1 or WP_042644633.1

17. Tyrosine transaminase, EC 2.6.1.1, 2.6.1.5, 2.6.1.57
   2-Oxoglutarate + L-Tyrosine <=> 3-(4-Hydroxyphenyl)pyruvate + L-Glutamate  (cytosol)
   Genes: WP_042638776.1 or WP_042639072.1 or WP_042640255.1 or WP_042641817.1

18. Chorismate mutase, EC 5.4.99.5
   Chorismate => Prephenate  (cytosol)
   Genes: WP_042639470.1 or WP_042641781.1

19. Prephenate dehydrogenase, EC 1.3.1.12
   Nicotinamide adenine dinucleotide + Prephenate => 3-(4-Hydroxyphenyl)pyruvate + CO2 + Nicotinamide adenine dinucleotide - reduced  (cytosol)
   Genes: WP_042641781.1

20. Prephenate dehydratase, EC 4.2.1.91
   H+ + Prephenate => CO2 + H2O + Phenylpyruvate  (cytosol)
   Genes: WP_042639470.1

Subsystem: Tyrosine, Tryptophan, and Phenylalanine Metabolism